Pyrroloquinoline quinone biosynthesis in Candidatus Methylacidithermus pantelleriae

Class: Cofactor biosynthesis. Proteins placed by automatic annotation (unreviewed entries).

Member: pyrroloquinoline-quinone synthase (EC 1.3.3.11). Genes: pqqC (MPNT_90022, A0A8J2BPX0)
  6-(2-amino-2-carboxyethyl)-7,8-dioxo-1,2,3,4,7,8-hexahydroquinoline-2,4-dicarboxylate + 3 O2 = pyrroloquinoline quinone + 2 H2O2 + 2 H2O + H(+) [RHEA:10692]
Member: PqqA peptide cyclase (EC 1.21.98.4). Genes: pqqE (MPNT_220040, A0A8J2BTE4)
  [PQQ precursor protein] + S-adenosyl-L-methionine = E-Y cross-linked-[PQQ precursor protein] + 5'-deoxyadenosine + L-methionine + H(+) [RHEA:56836]
Other members. Genes: MPNT_220037 (A0A8J2FNR5), pqqB (MPNT_220038, A0A8J2FSN3), MPNT_220039 (A0A8J2FW71)
